L-homocysteine biosynthesis in Ditibartonella apis

Class: Amino-acid biosynthesis. Proteins placed by automatic annotation (unreviewed entries).

Sub-pathway: L-homocysteine from S-adenosyl-L-homocysteine
Step 1 of 1: adenosylhomocysteinase (EC 3.13.2.1). Genes: ahcY (PEB0149_019530, A0A1R0FBV5)
  S-adenosyl-L-homocysteine + H2O = L-homocysteine + adenosine [RHEA:21708]
